NAD(+) biosynthesis in Klebsiella pneumoniae subsp. pneumoniae HS11286

Class: Cofactor biosynthesis. Proteins placed by automatic annotation (unreviewed entries).

Sub-pathway: iminoaspartate from L-aspartate (dehydrogenase route)
Step 1 of 1: aspartate dehydrogenase (EC 1.4.1.21). Genes: nadX (KPHS_44280, A0A0H3GY73)
  L-aspartate + NAD(+) + H2O = oxaloacetate + NH4(+) + NADH + H(+) [RHEA:11788]
  L-aspartate + NADP(+) + H2O = oxaloacetate + NH4(+) + NADPH + H(+) [RHEA:11784]

Sub-pathway: iminoaspartate from L-aspartate (oxidase route)
Step 1 of 1: L-aspartate oxidase (EC 1.4.3.16). Genes: KPHS_39710 (A0A0H3H1L7)
  L-aspartate + O2 = iminosuccinate + H2O2 [RHEA:25876]

Sub-pathway: nicotinate D-ribonucleotide from nicotinate
Step 1 of 1: nicotinate phosphoribosyltransferase (EC 6.3.4.21). Genes: pncB (KPHS_18460, A0A0H3GV33)
  5-phospho-alpha-D-ribose 1-diphosphate + nicotinate + ATP + H2O = nicotinate beta-D-ribonucleotide + ADP + phosphate + diphosphate [RHEA:36163]

Sub-pathway: deamido-NAD(+) from nicotinate D-ribonucleotide
Step 1 of 1: nicotinate-nucleotide adenylyltransferase (EC 2.7.7.18). Genes: nadD (KPHS_15100, A0A0H3GLD7)
  nicotinate beta-D-ribonucleotide + ATP + H(+) = deamido-NAD(+) + diphosphate [RHEA:22860]

Sub-pathway: NAD(+) from deamido-NAD(+) (ammonia route)
Step 1 of 1: NAD(+) synthase (EC 6.3.1.5). Genes: nadE (KPHS_21260, A0A0H3GVX9)
  deamido-NAD(+) + NH4(+) + ATP = AMP + diphosphate + NAD(+) + H(+) [RHEA:21188]

Sub-pathway: quinolinate from iminoaspartate
Step 1 of 1: quinolinate synthase (EC 2.5.1.72). Genes: nadA (KPHS_15860, A0A0H3GU73)
  iminosuccinate + dihydroxyacetone phosphate = quinolinate + phosphate + 2 H2O + H(+) [RHEA:25888]

Not placed at a step:
Other members. Genes: KPHS_08300 (A0A0H3GJC5)
